A KEGG organism pathway
Organism: Arcobacter nitrofigilis (Prokaryotes > Bacteria > Campylobacterota > Arcobacter)
The steps and any description are KEGG's general ones. This genome's genes are matched to them by orthology.

Reaction sequence 1 (genes listed for only part of it)
(1) UDP-N-acetyl-alpha-D-glucosamine => UDP-3-O-(3-hydroxytetradecanoyl)-N-acetylglucosamine. (3R)-3-Hydroxytetradecanoyl-[acyl-carrier protein] + UDP-N-acetyl-alpha-D-glucosamine <=> Acyl-carrier protein + UDP-3-O-(3-hydroxytetradecanoyl)-N-acetylglucosamine (R04567, EC 2.3.1.129). Catalysed by UDP-N-acetylglucosamine acyltransferase: Arnit_3006.
(2) UDP-3-O-(3-hydroxytetradecanoyl)-N-acetylglucosamine => UDP-3-O-(3-hydroxytetradecanoyl)-D-glucosamine. UDP-3-O-(3-hydroxytetradecanoyl)-N-acetylglucosamine + H2O <=> UDP-3-O-(3-hydroxytetradecanoyl)-D-glucosamine + Acetate (R04587, EC 3.5.1.108). Catalysed by UDP-3-O-[3-hydroxymyristoyl] N-acetylglucosamine deacetylase: Arnit_0476.
(3) UDP-3-O-(3-hydroxytetradecanoyl)-D-glucosamine => UDP-2,3-bis(3-hydroxytetradecanoyl)glucosamine. UDP-3-O-(3-hydroxytetradecanoyl)-D-glucosamine + (3R)-3-Hydroxytetradecanoyl-[acyl-carrier protein] <=> UDP-2,3-bis(3-hydroxytetradecanoyl)glucosamine + Acyl-carrier protein (R04550, EC 2.3.1.191). Catalysed by UDP-3-O-[3-hydroxymyristoyl] glucosamine N-acyltransferase: Arnit_1782.
(4) UDP-2,3-bis(3-hydroxytetradecanoyl)glucosamine => Lipid X. UDP-2,3-bis(3-hydroxytetradecanoyl)glucosamine + H2O <=> UMP + Lipid X (R04549, EC 3.6.1.54). Catalysed by UDP-2,3-diacylglucosamine hydrolase: Arnit_0892.
(5) UDP-2,3-bis(3-hydroxytetradecanoyl)glucosamine + Lipid X => Lipid A disaccharide. UDP-2,3-bis(3-hydroxytetradecanoyl)glucosamine + Lipid X <=> UDP + Lipid A disaccharide (R04606, EC 2.4.1.182). Catalysed by lipid-A-disaccharide synthase: Arnit_3004.
(6) Lipid A disaccharide => 2,3,2'3'-Tetrakis(3-hydroxytetradecanoyl)-D-glucosaminyl-1,6-beta-D-glucosamine 1,4'-bisphosphate. ATP + Lipid A disaccharide <=> ADP + 2,3,2'3'-Tetrakis(3-hydroxytetradecanoyl)-D-glucosaminyl-1,6-beta-D-glucosamine 1,4'-bisphosphate (R04657, EC 2.7.1.130). Catalysed by tetraacyldisaccharide 4'-kinase: Arnit_1873.
(7) 2,3,2'3'-Tetrakis(3-hydroxytetradecanoyl)-D-glucosaminyl-1,6-beta-D-glucosamine 1,4'-bisphosphate => 3-Deoxy-D-manno-octulosonyl-lipid IV(A). Reaction R04658. No gene is listed for this step.
(8) 3-Deoxy-D-manno-octulosonyl-lipid IV(A) => KDO2-lipid IVA. Reaction R05074. No gene is listed for this step.
(9) KDO2-lipid IVA => Lauroyl-KDO2-lipid IV(A). Dodecanoyl-[acyl-carrier protein] + KDO2-lipid IVA <=> Lauroyl-KDO2-lipid IV(A) + Acyl-carrier protein (R05146, EC 2.3.1.241). Catalysed by Kdo2-lipid IVA lauroyltransferase/acyltransferase: Arnit_2251.
(10) Lauroyl-KDO2-lipid IV(A) => KDO2-lipid A. Reaction R05075. No gene is listed for this step.

Further reactions
- 1-Dephospho-KDO2-lipid A => 1-PEtN-KDO2-lipid A. Phosphatidylethanolamine + 1-Dephospho-KDO2-lipid A <=> Diacylglycerol + 1-PEtN-KDO2-lipid A (R12202, EC 2.7.8.43). Catalysed by lipid A ethanolaminephosphotransferase: Arnit_3134.
- KDO2-lipid A => KDO2-lipid A 1-(2-aminoethyl diphosphate). Phosphatidylethanolamine + KDO2-lipid A <=> Diacylglycerol + KDO2-lipid A 1-(2-aminoethyl diphosphate) (R11555, EC 2.7.8.43). Catalysed by lipid A ethanolaminephosphotransferase: Arnit_3134.
- KDO2-lipid A 1-(2-aminoethyl diphosphate) => KDO2-lipid A 1,4'-bis(2-aminoethyl diphosphate). Phosphatidylethanolamine + KDO2-lipid A 1-(2-aminoethyl diphosphate) <=> Diacylglycerol + KDO2-lipid A 1,4'-bis(2-aminoethyl diphosphate) (R11557, EC 2.7.8.43). Catalysed by lipid A ethanolaminephosphotransferase: Arnit_3134.
- Octadecanoyl-[acyl-carrier protein] + H. pylori KDO2-lipid IVA <=> Stearoyl-KDO2-lipid IVA + Acyl-carrier protein (R12193, EC 2.3.1.-). Catalysed by Kdo2-lipid IVA lauroyltransferase/acyltransferase: Arnit_2251.

Other genes on the map
- Arnit_2252: lipopolysaccharide heptosyltransferase I [K02841; EC 2.4.99.23]
- Arnit_2239: lipopolysaccharide heptosyltransferase II [K02843; EC 2.4.99.24]
- Arnit_2249: lipopolysaccharide heptosyltransferase III [K02849; EC 2.4.99.25]
- Arnit_2240: glycosyl transferase group 1 [K02844; EC 2.4.1.-]

This pathway is Lipopolysaccharide biosynthesis - Arcobacter nitrofigilis.
KEGG pathway ant00540
Class: Metabolism > Glycan biosynthesis and metabolism
